L-threonine biosynthesis in Sphaerosporella brunnea

Class: Amino-acid biosynthesis. Proteins placed by automatic annotation (unreviewed entries).

Sub-pathway: L-threonine from L-aspartate
Step 2 of 5: aspartate-semialdehyde dehydrogenase (EC 1.2.1.11). Genes: FN846DRAFT_972848 (A0A5J5EGA4)
  L-aspartate 4-semialdehyde + phosphate + NADP(+) = 4-phospho-L-aspartate + NADPH + H(+) [RHEA:24284]
Step 3 of 5: homoserine dehydrogenase (EC 1.1.1.3). Genes: FN846DRAFT_927619 (A0A5J5FA83)
  L-homoserine + NADP(+) = L-aspartate 4-semialdehyde + NADPH + H(+) [RHEA:15761]
Step 4 of 5: homoserine kinase (EC 2.7.1.39). Genes: FN846DRAFT_950795 (A0A5J5EX82)
  L-homoserine + ATP = O-phospho-L-homoserine + ADP + H(+) [RHEA:13985]

Not placed at a step:
Other members. Genes: FN846DRAFT_1023805 (A0A5J5EN23)
